1-deoxy-D-xylulose 5-phosphate biosynthesis in Natronincola peptidivorans

Class: Metabolic intermediate biosynthesis. Proteins placed by automatic annotation (unreviewed entries).

Sub-pathway: 1-deoxy-D-xylulose 5-phosphate from D-glyceraldehyde 3-phosphate and pyruvate
Step 1 of 1: 1-deoxy-D-xylulose-5-phosphate synthase (EC 2.2.1.7). Genes: dxs (SAMN05660297_00326, A0A1H9YNQ9)
  D-glyceraldehyde 3-phosphate + pyruvate + H(+) = 1-deoxy-D-xylulose 5-phosphate + CO2 [RHEA:12605]
